Regulon: AALP_AAs74635U001100 targets
Species: Arabis alpina
Database: PlantRegMap
Method: promoter motif matches that lie in conserved elements or pass the FunTFBS conservation filter

Targets with a functional binding site (FunTFBS) (47):
AALP_AA5G108900, AALP_AA3G086600, AALP_AA8G316500, AALP_AA5G149700, AALP_AA8G074100, AALP_AA8G046100, AALP_AA5G040900, AALP_AA1G349400, AALP_AAs59400U000600, AALP_AA1G349700, AALP_AA8G119600, AALP_AA2G236200, AALP_AAs50735U000200, AALP_AA4G073800, AALP_AA2G115500, AALP_AA5G268800, AALP_AA1G285400, AALP_AA7G190800, AALP_AA4G022400, AALP_AA2G256400, AALP_AA3G064200, AALP_AA6G152800, AALP_AA5G219300, AALP_AA6G300300, AALP_AA4G194800,
AALP_AA6G209400, AALP_AA1G267300, AALP_AA8G470100, AALP_AA4G061100, AALP_AA1G314800, AALP_AA3G028500, AALP_AA3G265700, AALP_AA8G276000, AALP_AA2G168800, AALP_AA1G349500, AALP_AA5G234100, AALP_AA5G098300, AALP_AA4G022300, AALP_AA4G041700, AALP_AAs70859U000100, AALP_AA7G210100, AALP_AA5G170000, AALP_AA8G472800, AALP_AA1G349800, AALP_AA1G308800, AALP_AA1G325500, AALP_AA2G048200

Targets with a motif in a conserved element (182):
AALP_AA5G093600, AALP_AA8G045700, AALP_AA2G236900, AALP_AA3G342700, AALP_AA8G079300, AALP_AA3G009000, AALP_AA8G500700, AALP_AA2G237000, AALP_AA5G038800, AALP_AA5G024900, AALP_AA1G022000, AALP_AA2G166600, AALP_AA3G066600, AALP_AA5G137800, AALP_AA8G400500, AALP_AA2G092000, AALP_AA3G093100, AALP_AA6G030600, AALP_AA5G207900, AALP_AA4G246900, AALP_AA2G148600, AALP_AA8G042800, AALP_AA8G409100, AALP_AA1G232800, AALP_AA8G406400,
AALP_AA8G423100, AALP_AA7G110900, AALP_AA1G203500, AALP_AA1G143000, AALP_AA3G314900, AALP_AA3G093000, AALP_AA8G309400, AALP_AA8G261400, AALP_AA7G268000, AALP_AA8G047200, AALP_AA2G180400, AALP_AA7G239900, AALP_AA2G118700, AALP_AA1G011600, AALP_AA1G271400, AALP_AA3G209700, AALP_AA3G049100, AALP_AA4G214100, AALP_AA3G225900, AALP_AA4G194900, AALP_AA3G140400, AALP_AA1G212200, AALP_AA4G015000, AALP_AA7G168400, AALP_AA5G188600,
AALP_AA3G099700, AALP_AA5G131900, AALP_AA3G063600, AALP_AA8G502600, MOCS3, AALP_AA8G334100, AALP_AA3G249900, AALP_AA6G185600, AALP_AA5G040600, AALP_AA5G281900, AALP_AA5G259100, AALP_AA8G376900, AALP_AA8G309500, AALP_AA2G102000, AALP_AA6G205700, AALP_AA4G205200, AALP_AA8G091000, AALP_AA5G147100, AALP_AA7G001500, AALP_AA8G019600, AALP_AAs67696U000200, AALP_AA8G454900, AALP_AA8G261300, AALP_AA1G101000, AALP_AA2G200400,
AALP_AA2G031200, AALP_AA7G130900, AALP_AA1G120500, AALP_AA8G472200, AALP_AA3G009100, AALP_AA1G151600, AALP_AA7G034300, AALP_AA2G047700, AALP_AA6G192900, AALP_AA5G268900, AALP_AA7G143200, AALP_AA6G041300, AALP_AA3G269100, AALP_AA2G095100, AALP_AA6G278500, AALP_AA1G154100, AALP_AA8G425300, AALP_AA8G029400, AALP_AA5G200500, AALP_AA5G177800, AALP_AA3G079500, AALP_AA3G212400, AALP_AA3G051200, AALP_AAs50386U000200, AALP_AA5G048000,
AALP_AA6G094200, AALP_AA1G106900, AALP_AA3G338400, AALP_AA5G279700, AALP_AA5G093500, AALP_AA7G041200, AALP_AA8G503500, AALP_AA1G069900, AALP_AA3G130600, AALP_AA5G261800, AALP_AA3G157100, AALP_AA8G140000, AALP_AA1G120700, AALP_AA8G048600, AALP_AA8G445900, AALP_AA8G090900, AALP_AA2G154100, AALP_AA5G031100, AALP_AA8G508800, AALP_AA4G095900, AALP_AA2G054100, AALP_AA1G245700, AALP_AA2G211000, AALP_AA6G100900, AALP_AA8G168600,
AALP_AA1G098300, AALP_AA4G247000, AALP_AA2G256300, AALP_AA5G196900, AALP_AA1G143100, AALP_AA7G063500, AALP_AA3G099200, AALP_AA4G056300, AALP_AA6G234000, AALP_AA5G058700, AALP_AA6G275300, AALP_AA4G152000, AALP_AA2G050600, AALP_AA4G056600, AALP_AA5G037000, AALP_AA2G228300, AALP_AA1G120800, AALP_AA2G059800, AALP_AA1G004900, AALP_AA4G041800, AALP_AA3G337900, AALP_AA6G228900, AALP_AA4G232700, AALP_AA5G043100, AALP_AA1G240900,
AALP_AA7G094400, AALP_AA2G175000, AALP_AA3G280700, AALP_AA1G304500, AALP_AA1G195500, AALP_AA1G259100, AALP_AA3G341800, AALP_AA3G298800, AALP_AA8G308800, AALP_AA1G017400, AALP_AA3G195100, AALP_AAs61025U000100, AALP_AA1G236600, AALP_AA1G277100, AALP_AAs60756U000100, AALP_AA3G350500, AALP_AA4G154700, AALP_AA4G043100, AALP_AA6G124800, AALP_AA8G489900, AALP_AA3G054200, AALP_AA8G096800, AALP_AA3G252600, AALP_AA1G044300, AALP_AA3G087900,
AALP_AA4G253100, AALP_AA8G396100, AALP_AA1G200100, AALP_AA3G280600, AALP_AA8G257800, AALP_AA3G123800, AALP_AA4G174900
